Folate Metabolism in Pseudomonas syringae pv tomato str DC3000
Subsystem of EMBL GEMs Pseudomonas syringae pv tomato str DC3000, a genome-scale metabolic model of Pseudomonas syringae pv tomato str DC3000. It holds 8 reactions and 13 genes.
The model file names no subsystems; reactions are grouped by the subsystem or pathway that their identifiers have in BiGG, VMH, KEGG or MetaCyc, so a group may be only a fragment of its pathway.

1. Glycolaldehyde dehydrogenase, EC 1.2.1.21
   Glycolaldehyde + H2O + NAD+ => Glycolate + 2 H+ + NADH  (cytosol)
   Genes: NP_792480.1

2. 2-amino-4-hydroxy-6-hydroxymethyldihydropteridine diphosphokinase
   ATP + 2 Amino 4 hydroxy 6 hydroxymethyl 7 8 dihydropteridine => AMP + H+ + 2 Amino 4 hydroxy 6 hydroxymethyl 7 8 dihydropteridine diphosphate  (cytosol)
   Genes: NP_790801.1

3. Dihydropteroate synthase, EC 2.5.1.15
   4-Aminobenzoate + 2 Amino 4 hydroxy 6 hydroxymethyl 7 8 dihydropteridine diphosphate => Dihydropteroate + Diphosphate  (cytosol)
   Genes: NP_794249.1

4. Formyltetrahydrofolate deformylase, EC 3.5.1.10
   10-Formyltetrahydrofolate + H2O => Formate + H+ + 5,6,7,8-Tetrahydrofolate  (cytosol)
   Genes: NP_790305.1 or NP_792268.1 or NP_794070.1

5. Glycine Cleavage System, EC 2.1.2.10
   Glycine + NAD+ + 5,6,7,8-Tetrahydrofolate => CO2 + 5,10-Methylenetetrahydrofolate + NADH + Ammonium  (cytosol)
   Genes: NP_791105.1 and NP_791106.1 and NP_791107.1 and NP_792022.1

6. Methylenetetrahydrofolate dehydrogenase (NADP), EC 1.5.1.5
   5,10-Methylenetetrahydrofolate + NADP+ <=> 5,10-Methenyltetrahydrofolate + NADPH  (cytosol)
   Genes: NP_792267.1 or NP_793507.1

7. Methenyltetrahydrofolate cyclohydrolase, EC 3.5.4.9
   H2O + 5,10-Methenyltetrahydrofolate <=> 10-Formyltetrahydrofolate + H+  (cytosol)
   Genes: NP_792267.1 or NP_793507.1

8. 5 10 methylenetetrahydrofolatereductase  NADPH, EC 1.5.1.20
   2 H+ + 5,10-Methylenetetrahydrofolate + NADPH => 5-Methyltetrahydrofolate + NADP+  (cytosol)
   Genes: NP_794801.1